Organism: Mus musculus
Source: Rat Genome Database disease ontology annotations
Evidence codes: ISO sequence orthology

Genes annotated directly (1):
- Lyrm7 (LYR motif containing 7): ISO from OMIM; ISO from ClinVar PMID:25741868

Disease: mitochondrial complex III deficiency nuclear type 8
A mitochondrial complex III deficiency characterized by childhood onset of progressive neurodegeneration that has material basis in homozygous mutation in the LYRM7 gene on chromosome 5q23.
Identifier: DOID:0080117
Synonyms: MC3DN8
Parent terms: is a mitochondrial complex III deficiency
